Organism: Aegilops tauschii
Source: MapMan bin assignment (PLAZA 5.0)

Genes assigned to this bin (3):
- AET1Gv20269100
- AET1Gv20456400
- AET1Gv20952000

MapMan bin: Protein biosynthesis > ribosome biogenesis > small ribosomal subunit (SSU) > SSU proteome > component RPS27a
Identifier: 17.1.3.1.29
Parent bin: Protein biosynthesis > ribosome biogenesis > small ribosomal subunit (SSU) > SSU proteome
